Organism: Salinisphaera japonica YTM-1. Proteins placed by automatic annotation (unreviewed entries).

Sub-pathway: 5-aminolevulinate from L-glutamyl-tRNA(Glu)
Step 1 of 2: glutamyl-tRNA reductase (EC 1.2.1.70). Genes: hemA (SAJA_13155, A0A423PIR8)
  (S)-4-amino-5-oxopentanoate + tRNA(Glu) + NADP(+) = L-glutamyl-tRNA(Glu) + NADPH + H(+) [RHEA:12344]
Step 2 of 2: glutamate-1-semialdehyde 2,1-aminomutase (EC 5.4.3.8). Genes: hemL (SAJA_01670, A0A423Q1J7)
  (S)-4-amino-5-oxopentanoate = 5-aminolevulinate [RHEA:14265]

Sub-pathway: coproporphyrinogen-III from 5-aminolevulinate
Step 1 of 4: porphobilinogen synthase (EC 4.2.1.24). Genes: SAJA_01720 (A0A423Q1A8)
  2 5-aminolevulinate = porphobilinogen + 2 H2O + H(+) [RHEA:24064]
Step 2 of 4: hydroxymethylbilane synthase (EC 2.5.1.61). Genes: hemC (SAJA_11280, A0A423PLF7)
  4 porphobilinogen + H2O = hydroxymethylbilane + 4 NH4(+) [RHEA:13185]
Step 3 of 4: uroporphyrinogen-III synthase (EC 4.2.1.75). Genes: SAJA_11285 (A0A423PLC3)
  hydroxymethylbilane = uroporphyrinogen III + H2O [RHEA:18965]
Step 4 of 4: uroporphyrinogen decarboxylase (EC 4.1.1.37). Genes: hemE (SAJA_08960, A0A423PQP5)
  uroporphyrinogen III + 4 H(+) = coproporphyrinogen III + 4 CO2 [RHEA:19865]

Sub-pathway: protoporphyrinogen-IX from coproporphyrinogen-III (O2 route)
Step 1 of 1: coproporphyrinogen oxidase (EC 1.3.3.3). Genes: hemF (SAJA_01965, A0A423Q1B5)
  coproporphyrinogen III + O2 + 2 H(+) = protoporphyrinogen IX + 2 CO2 + 2 H2O [RHEA:18257]

Sub-pathway: protoporphyrin-IX from protoporphyrinogen-IX
Step 1 of 1. Genes: SAJA_07250 (A0A423PTQ8)
  protoporphyrinogen IX + 3 A = protoporphyrin IX + 3 AH2 [RHEA:62000]

Pathway: protoporphyrin-IX biosynthesis (porphyrin-containing compound metabolism) in Salinisphaera japonica YTM-1.
